# Glycine, serine and threonine metabolism - Zhongshania aliphaticivorans
KEGG pathway zal00260
Organism: Zhongshania aliphaticivorans (Prokaryotes > Bacteria > other Gammaproteobacteria > Zhongshania)
Derived from the reference map by orthology, which does not show that the pathway is active here.
Only part of this genome's gene assignments is listed here.
Class: Metabolism > Amino acid metabolism

## Threonine biosynthesis, aspartate => homoserine => threonine (module M00018, complete in this genome)
Step 1: L-Aspartate => 4-Phospho-L-aspartate. ATP + L-Aspartate <=> ADP + 4-Phospho-L-aspartate (R00480, EC 2.7.2.4). Catalysed by aspartate kinase: AZF00_00240, AZF00_06335.
Step 2: 4-Phospho-L-aspartate => L-Aspartate 4-semialdehyde. L-Aspartate 4-semialdehyde + Orthophosphate + NADP+ <=> 4-Phospho-L-aspartate + NADPH + H+ (R02291, EC 1.2.1.11). Catalysed by aspartate-semialdehyde dehydrogenase: AZF00_10545, AZF00_10550.
Step 3: L-Aspartate 4-semialdehyde <=> L-Homoserine. L-Homoserine + NAD+ <=> L-Aspartate 4-semialdehyde + NADH + H+ (R01773, EC 1.1.1.3). Catalysed by homoserine dehydrogenase: AZF00_10295. Alternatively: L-Homoserine + NADP+ <=> L-Aspartate 4-semialdehyde + NADPH + H+ (R01775, EC 1.1.1.3). Catalysed by homoserine dehydrogenase: AZF00_10295.
Step 4: L-Homoserine => O-Phospho-L-homoserine. ATP + L-Homoserine <=> ADP + O-Phospho-L-homoserine (R01771, EC 2.7.1.39). Catalysed by phosphoserine / homoserine phosphotransferase: thrH (AZF00_08125).
Step 5: O-Phospho-L-homoserine => L-Threonine. O-Phospho-L-homoserine + H2O <=> L-Threonine + Orthophosphate (R01466, EC 4.2.3.1). Catalysed by threonine synthase: AZF00_10290.

## Ectoine biosynthesis, aspartate => ectoine (module M00033, complete in this genome)
Step 1: L-Aspartate => 4-Phospho-L-aspartate. Reaction R00480 (AZF00_00240, AZF00_06335), as in step 1 of module M00018.
Step 2: 4-Phospho-L-aspartate => L-Aspartate 4-semialdehyde. Reaction R02291 (AZF00_10545, AZF00_10550), as in step 2 of module M00018.
Step 3: L-Aspartate 4-semialdehyde => L-2,4-Diaminobutanoate. L-Glutamate + L-Aspartate 4-semialdehyde <=> 2-Oxoglutarate + L-2,4-Diaminobutanoate (R06977, EC 2.6.1.76). Catalysed by diaminobutyrate-2-oxoglutarate transaminase: AZF00_00230, AZF00_06175.
Step 4: L-2,4-Diaminobutanoate => N(gamma)-Acetyldiaminobutyrate. L-2,4-Diaminobutanoate + Acetyl-CoA <=> N(gamma)-Acetyldiaminobutyrate + CoA (R06978, EC 2.3.1.178). Catalysed by L-2,4-diaminobutyric acid acetyltransferase: AZF00_00225.
Step 5: N(gamma)-Acetyldiaminobutyrate => Ectoine. N(gamma)-Acetyldiaminobutyrate <=> H2O + Ectoine (R06979, EC 4.2.1.108). Catalysed by L-ectoine synthase: AZF00_00235.

## Serine biosynthesis, glycerate-3P => serine (module M00020, complete in this genome)
Step 1: 3-Phospho-D-glycerate <=> 3-Phosphonooxypyruvate. 3-Phospho-D-glycerate + NAD+ <=> 3-Phosphonooxypyruvate + NADH + H+ (R01513, EC 1.1.1.95). Catalysed by D-3-phosphoglycerate dehydrogenase / 2-oxoglutarate reductase: AZF00_09420, AZF00_16645.
Step 2: 3-Phosphonooxypyruvate <=> O-Phospho-L-serine. O-Phospho-L-serine + 2-Oxoglutarate <=> 3-Phosphonooxypyruvate + L-Glutamate (R04173, EC 2.6.1.52). Catalysed by phosphoserine aminotransferase: AZF00_06525.
Step 3: O-Phospho-L-serine => L-Serine. O-Phospho-L-serine + H2O <=> L-Serine + Orthophosphate (R00582, EC 3.1.3.3). Catalysed by phosphoserine phosphatase: AZF00_03545; phosphoserine / homoserine phosphotransferase: thrH.

## Glycine cleavage system (module M00621, complete in this genome)
Step 1: Glycine + Lipoylprotein <=> [Protein]-S8-aminomethyldihydrolipoyllysine + CO2 (R03425, EC 1.4.4.2). Catalysed by glycine cleavage system P protein (glycine dehydrogenase): AZF00_06280.
Step 2: [Protein]-S8-aminomethyldihydrolipoyllysine + Tetrahydrofolate <=> Dihydrolipoylprotein + 5,10-Methylenetetrahydrofolate + Ammonia (R04125, EC 2.1.2.10). Catalysed by glycine cleavage system T protein (aminomethyltransferase): gcvT (AZF00_09480).
Step 3: Dihydrolipoylprotein => Lipoylprotein. Dihydrolipoylprotein + NAD+ <=> Lipoylprotein + NADH + H+ (R03815, EC 1.8.1.4). Catalysed by dihydrolipoyl dehydrogenase: AZF00_09815.
Step 4: From the substrate of step 2: Glycine + Tetrahydrofolate => Ammonia + 5,10-Methylenetetrahydrofolate. Glycine + Tetrahydrofolate + NAD+ <=> 5,10-Methylenetetrahydrofolate + Ammonia + CO2 + NADH + H+ (R01221, EC 1.4.1.27). Catalysed by glycine cleavage system P protein (glycine dehydrogenase): AZF00_06280; dihydrolipoyl dehydrogenase: AZF00_09815; glycine cleavage system T protein (aminomethyltransferase): gcvT.

## Further reactions
- Glycine <=> L-Serine. 5,10-Methylenetetrahydrofolate + Glycine + H2O <=> Tetrahydrofolate + L-Serine (R00945, EC 2.1.2.1). Catalysed by glycine hydroxymethyltransferase: glyA (AZF00_16880).
- L-Serine => Pyruvate. L-Serine <=> Pyruvate + Ammonia (R00220, EC 4.3.1.19). Catalysed by threonine dehydratase: AZF00_16625.
- Ectoine => 5-Hydroxyectoine. Ectoine + 2-Oxoglutarate + Oxygen <=> 5-Hydroxyectoine + Succinate + CO2 (R08050, EC 1.14.11.55). Catalysed by ectoine hydroxylase: AZF00_16385.
- L-Threonine => 2-Oxobutanoate. L-Threonine <=> 2-Oxobutanoate + Ammonia (R00996, EC 4.3.1.19). Catalysed by threonine dehydratase: AZF00_16625.
- L-Serine => Phosphatidylserine. CDP-diacylglycerol + L-Serine <=> CMP + Phosphatidylserine (R01800, EC 2.7.8.8). Catalysed by CDP-diacylglycerol---serine O-phosphatidyltransferase: AZF00_13885, AZF00_16345.
- L-Serine => L-Tryptophan. L-Serine + Indoleglycerol phosphate <=> L-Tryptophan + D-Glyceraldehyde 3-phosphate + H2O (R02722, EC 4.2.1.20). Catalysed by tryptophan synthase alpha chain: AZF00_10520; tryptophan synthase beta chain: AZF00_10525.
- D-Glycerate => 3-Phospho-D-glycerate. ATP + D-Glycerate <=> ADP + 3-Phospho-D-glycerate (R01514, EC 2.7.1.31). Catalysed by D-glycerate 3-kinase: AZF00_01865.
- 2-Phospho-D-glycerate <=> 3-Phospho-D-glycerate (R01518, EC 5.4.2.12). Catalysed by 2,3-bisphosphoglycerate-independent phosphoglycerate mutase: AZF00_01550.

## Modules complete in this genome
- Serine biosynthesis, glycerate-3P => serine (M00020)
- Ectoine biosynthesis, aspartate => ectoine (M00033)
- Threonine biosynthesis, aspartate => homoserine => threonine (M00018)
- Glycine cleavage system (M00621)
